Starch and sucrose metabolism in Streptomyces ghanaensis ATCC 14672
Subsystem of EMBL GEMs Streptomyces ghanaensis ATCC 14672, a genome-scale metabolic model of Streptomyces ghanaensis ATCC 14672. It holds 5 reactions and 4 genes.
The model file names no subsystems; reactions are grouped by the subsystem or pathway that their identifiers have in BiGG, VMH, KEGG or MetaCyc, so a group may be only a fragment of its pathway.

1. Beta-glucosidase, EC 3.2.1.74
   H2O + Cellobiose -> 2 D-Glucose  (cytosol)
   Genes: WP_004982256.1

2. Beta-fructofuranosidase
   H2O + Alpha,alpha'-Trehalose 6-phosphate -> D-Fructose + D-Glucose 6-phosphate  (cytosol)
   Genes: WP_086015448.1

3. Maltose 6  phosphate glucosidase, EC 3.2.1.122
   H2O + Maltose 6'-phosphate -> D-Glucose 6-phosphate + D-Glucose  (cytosol)
   Genes: WP_086015448.1

4. Alpha glucosidase, EC 3.2.1.20
   H2O + Maltose -> 2 D-Glucose  (cytosol)
   Genes: WP_004988959.1

5. Maltose phosphorylase, EC 2.4.1.8
   Maltose + Phosphate -> D-Glucose + Beta D Glucose 1 phosphate  (cytosol)
   Genes: WP_004979396.1